Protein homeostasis > protein quality control > ribosome-associated chaperone activities > NAC chaperone heterodimer > subunit beta
Oryza sativa ssp. japonica, MapMan bin assignment (PLAZA 5.0)

Identifier: 19.1.2.1.2
Parent bin: Protein homeostasis > protein quality control > ribosome-associated chaperone activities > NAC chaperone heterodimer

Genes assigned to this bin (3):
- LOC4348929 (basic transcription factor 3)
- LOC4331347 (basic transcription factor 3)
- LOC4334799 (basic transcription factor 3)
